Glycine biosynthesis in Ruthenibacterium lactatiformans

Class: Amino-acid biosynthesis. Proteins placed by automatic annotation (unreviewed entries).

Sub-pathway: glycine from L-serine
Step 1 of 1: glycine hydroxymethyltransferase (EC 2.1.2.1). Genes: glyA (TQ39_12300, A0A0D8IXE9)
  (6R)-5,10-methylene-5,6,7,8-tetrahydrofolate + glycine + H2O = (6S)-5,6,7,8-tetrahydrofolate + L-serine [RHEA:15481]
